Guanine degradation in Devosia ginsengisoli

Class: Purine metabolism. Proteins placed by automatic annotation (unreviewed entries).

Sub-pathway: xanthine from guanine
Step 1 of 1: guanine deaminase (EC 3.5.4.3). Genes: guaD (FPZ08_10375, A0A5B8LTW0)
  guanine + H2O + H(+) = xanthine + NH4(+) [RHEA:14665]
